Organism: Carpinus fangiana
Source: MapMan bin assignment (PLAZA 5.0)

Genes assigned to this bin (1):
- Cfa006349

MapMan bin: Protein translocation > nucleus > nucleocytoplasmic transport > cargo receptor activities > transport karyopherin (XPO4)
Identifier: 23.5.1.2.12
Parent bin: Protein translocation > nucleus > nucleocytoplasmic transport > cargo receptor activities
